L-kynurenine degradation in Xylona heveae TC161

Class: Amino-acid degradation. Proteins placed by automatic annotation (unreviewed entries).

Sub-pathway: L-alanine and anthranilate from L-kynurenine
Step 1 of 1: kynureninase (EC 3.7.1.3). Genes: BNA5 (L228DRAFT_282827, A0A165GXX4)
  3-hydroxy-L-kynurenine + H2O = 3-hydroxyanthranilate + L-alanine + H(+) [RHEA:25143]
  L-kynurenine + H2O = anthranilate + L-alanine + H(+) [RHEA:16813]
